Glutamine biosynthesis in Pseudoroseomonas cervicalis PL22-11A

Genome GCF_027920465.1 (Alphaproteobacteria); 5 of 6 orthologous groups present.

- GlnA, Glutamine synthetase (COG0174; EC 6.3.1.2): PFY06_RS11145 (WP_271135318.1, 478 aa)
  L-glutamate + NH4(+) + ATP = L-glutamine + ADP + phosphate + H(+)
- GltB1, Glutamate synthase domain 1 (COG0067; EC 1.4.1.13): PFY06_RS13465 (WP_271135739.1, 1512 aa)
  2 L-glutamate + NADP(+) = L-glutamine + 2-oxoglutarate + NADPH + H(+)
- GltB2, Glutamate synthase domain 2 (COG0069; EC 1.4.1.13): PFY06_RS13465 (WP_271135739.1, 1512 aa)
  2 L-glutamate + NADP(+) = L-glutamine + 2-oxoglutarate + NADPH + H(+)
- GltB3, Glutamate synthase domain 3 (COG0070; EC 1.4.1.13): PFY06_RS13465 (WP_271135739.1, 1512 aa)
  2 L-glutamate + NADP(+) = L-glutamine + 2-oxoglutarate + NADPH + H(+)
- GltD, NADPH-dependent glutamate synthase small chain (COG0493; EC 1.4.1.13): PFY06_RS13475 (WP_271135741.1, 483 aa)
  2 L-glutamate + NADP(+) = L-glutamine + 2-oxoglutarate + NADPH + H(+)
Not found in this genome: GdhA (COG0334)
